One subsystem of AGORA2 Helicobacter winghamensis ATCC BAA 430, a genome-scale metabolic model of Helicobacter winghamensis ATCC BAA 430, version 2.01: 5 reactions and 4 genes.
Reactions are grouped by the subsystem they have in other AGORA2 strains.

1. O-Phospho-4-hydroxy-L-threonine:2-oxoglutarate aminotransferase, EC 2.6.1.52
   L-glutamate + 2-Oxo-3-hydroxy-4-phosphobutanoate <-> 2-Oxoglutarate + O-Phospho-4-hydroxy-L-threonine  (cytoplasm)
   Genes: 556267.4.1260.peg

2. 4-Hydroxy-L-threonine synthase, EC 4.2.3.1
   H2O + O-Phospho-4-hydroxy-L-threonine -> 4-Hydroxy-L-threonine + phosphate  (cytoplasm)
   Genes: 556267.4.peg.1240

3. NAD-dependent threonine 4-phosphate dehydrogenase, EC 1.1.1.262
   NAD+ + O-Phospho-4-hydroxy-L-threonine <-> 2-Amino-3-oxo-4-phosphonooxybutyrate + H+ + NADH  (cytoplasm)
   Genes: 556267.4.792_6.peg

4. pyridoxine 5-phosphate synthase, EC 2.6.99.2
   3-Amino-2-oxopropyl phosphate + 1-deoxy-D-xylulose 5-phosphate -> 2 H2O + H+ + Pyridoxine 5-phosphate + phosphate  (cytoplasm)
   Genes: 556267.4.548.peg

5. Pyridoxal Kinase, EC 2.7.1.35
   ATP + Pyridoxal -> ADP + H+ + Pyridoxal 5-phosphate  (cytoplasm)

Genes: 556267.4.peg.1240, 556267.4.1260.peg, 556267.4.548.peg, 556267.4.792_6.peg

Subsystem: Vitamin B6 metabolism